Carbohydrate metabolism > fermentation > acetic acid biosynthesis > aldehyde dehydrogenase (ALDH2B)
Spirodela polyrhiza, MapMan bin assignment (PLAZA 5.0)

Identifier: 3.11.1.3
Parent bin: Carbohydrate metabolism > fermentation > acetic acid biosynthesis

Genes assigned to this bin (1):
- Spipo12G0011500
